Retinol metabolism - Manis javanica (Malayan pangolin)
KEGG pathway mjv00830
Organism: Manis javanica (Malayan pangolin) (Eukaryotes > Animals > Mammals > Pholidota)
Projected from a reference pathway through KEGG orthologs, so not all of it need apply to this organism.
Class: Metabolism > Metabolism of cofactors and vitamins

Reactions
  beta-Carotene => Retinal. beta-Carotene + Oxygen <=> 2 Retinal (R00032, EC 1.13.11.63). Catalysed by beta-carotene 15,15'-dioxygenase: BCO1 (108396466).
  Retinal => Retinoate. Retinal + NAD+ + H2O <=> Retinoate + NADH + H+ (R02123, EC 1.2.1.36). Catalysed by retinal dehydrogenase: ALDH1A3 (108387572), ALDH1A2 (108391415), ALDH1A1 (108405240).
  Retinoate => all-trans-Retinoyl-beta-glucuronide. Retinoate + UDP-glucuronate <=> all-trans-Retinoyl-beta-glucuronide + UDP (R02902, EC 2.4.1.17). Catalysed by glucuronosyltransferase: 108388352, 118973958.
  Retinoate => all-trans-18-Hydroxyretinoic acid. Retinoate + [Reduced NADPH---hemoprotein reductase] + Oxygen <=> all-trans-18-Hydroxyretinoic acid + [Oxidized NADPH---hemoprotein reductase] + H2O (R08390, EC 1.14.14.1, 1.14.14.-). Catalysed by cytochrome P450 family 1 subfamily A1: CYP1A1 (108388606); cytochrome P450 family 2 subfamily A: 108397726; cytochrome P450 family 2 subfamily B: 108405662; cytochrome P450 family 2 subfamily C: 108409895; cytochrome P450 family 3 subfamily A: 108386989; long-chain fatty acid omega-monooxygenase: 108404957; cytochrome P450 family 26 subfamily A: CYP26A1 (108400363); cytochrome P450 family 26 subfamily B: CYP26B1 (108402254); cytochrome P450 family 26 subfamily C: CYP26C1 (108400362).
  Retinoate => all-trans-5,6-Epoxyretinoic acid. Retinoate + NADPH + H+ + Oxygen <=> all-trans-5,6-Epoxyretinoic acid + NADP+ + H2O (R08391, EC 1.14.14.1). Catalysed by cytochrome P450 family 2 subfamily A: 108397726; cytochrome P450 family 2 subfamily B: 108405662; cytochrome P450 family 2 subfamily S1: CYP2S1 (108383783); cytochrome P450 family 3 subfamily A: 108386989.
  Retinoate => all-trans-4-Hydroxyretinoic acid. Retinoate + [Reduced NADPH---hemoprotein reductase] + Oxygen <=> all-trans-4-Hydroxyretinoic acid + [Oxidized NADPH---hemoprotein reductase] + H2O (R08392, EC 1.14.14.1, 1.14.14.-). Catalysed by cytochrome P450 family 1 subfamily A1: CYP1A1; cytochrome P450 family 1 subfamily A2: CYP1A2 (108388607); cytochrome P450 family 2 subfamily A: 108397726; cytochrome P450 family 2 subfamily B: 108405662; cytochrome P450 family 2 subfamily C: 108409895; cytochrome P450 family 2 subfamily S1: CYP2S1; cytochrome P450 family 2 subfamily W1: CYP2W1 (108394662); cytochrome P450 family 3 subfamily A: 108386989; cytochrome P450 family 26 subfamily A: CYP26A1; cytochrome P450 family 26 subfamily B: CYP26B1; cytochrome P450 family 26 subfamily C: CYP26C1.
  Retinal => Retinoate. Retinal + Oxygen + H2O <=> Retinoate + Hydrogen peroxide (R02125, EC 1.2.3.1). Catalysed by aldehyde oxidase: AOX1 (108391579), 108391580, 108391581.
  11-cis-Retinal <=> 11-cis-Retinol. 11-cis-Retinol + NAD+ <=> 11-cis-Retinal + NADH + H+ (R03048, EC 1.1.1.315, 1.1.1.-). Catalysed by 11-cis-retinol dehydrogenase / 3alpha-hydroxysteroid dehydrogenase: RDH5 (108395935); retinol dehydrogenase 10: RDH10 (108390555).
  11-cis-Retinol => 11-cis-Retinyl palmitate. Palmitoyl-CoA + 11-cis-Retinol <=> CoA + 11-cis-Retinyl palmitate (R08381, EC 2.3.1.76). Catalysed by diacylglycerol O-acyltransferase 1: DGAT1 (108399471).
  11-cis-Retinol => 11-cis-Retinyl palmitate. Palmitoylphosphatidylcholine + 11-cis-Retinol <=> 11-cis-Retinyl palmitate + 2-Acyl-sn-glycero-3-phosphocholine (R08389, EC 2.3.1.135). Catalysed by phosphatidylcholine-retinol O-acyltransferase: LRAT (108408878).
  11-cis-Retinal <=> 11-cis-Retinol. 11-cis-Retinol + NADP+ <=> 11-cis-Retinal + NADPH + H+ (R08380, EC 1.1.1.-). Catalysed by retinol dehydrogenase 10: RDH10; retinol dehydrogenase 11: RDH11 (108410077).
  9-cis-Retinol <=> 9-cis-Retinal. 9-cis-Retinol + NAD+ <=> 9-cis-Retinal + NADH + H+ (R08382, EC 1.1.1.315). Catalysed by 11-cis-retinol dehydrogenase / 3alpha-hydroxysteroid dehydrogenase: RDH5.
  9-cis-Retinal => 9-cis-Retinoic acid. 9-cis-Retinal + Oxygen + H2O <=> 9-cis-Retinoic acid + Hydrogen peroxide (R08384, EC 1.2.3.1). Catalysed by aldehyde oxidase: AOX1, 108391580, 108391581.
  9-cis-Retinal => 9-cis-Retinoic acid. 9-cis-Retinal + NAD+ + H2O <=> 9-cis-Retinoic acid + NADH + H+ (R08385, EC 1.2.1.36). Catalysed by retinal dehydrogenase: ALDH1A3, ALDH1A2, ALDH1A1.
  9-cis-Retinol <=> 9-cis-Retinal. 9-cis-Retinol + NADP+ <=> 9-cis-Retinal + NADPH + H+ (R08383, EC 1.1.1.-). Catalysed by dehydrogenase/reductase SDR family member 4: DHRS4 (108388626); retinol dehydrogenase 11: RDH11; retinol dehydrogenase 12: RDH12 (108410078).
  Retinol <=> Retinal. Retinol + NAD+ <=> Retinal + NADH + H+ (R02124, EC 1.1.1.1, 1.1.1.105). Catalysed by S-(hydroxymethyl)glutathione dehydrogenase / alcohol dehydrogenase: 108405575, 108408943; retinol dehydrogenase / 3alpha-hydroxysteroid dehydrogenase: DHRS9 (108407130); retinol dehydrogenase 16: RDH16 (108402617), 108402618; 17beta-estradiol 17-dehydrogenase / all-trans-retinol dehydrogenase (NAD+) / 3alpha(17beta)-hydroxysteroid dehydrogenase (NAD+): 108402619; alcohol dehydrogenase 1/7: ADH1C (108409762); alcohol dehydrogenase 4: 108405569; all-trans-retinol dehydrogenase (NAD+): SDR16C5 (108407808); dehydrogenase/reductase SDR family member 7C: DHRS7C (108390187).
  Retinol => Retinyl ester. Acyl-CoA + Retinol <=> CoA + Retinyl ester (R02366, EC 2.3.1.76). Catalysed by diacylglycerol O-acyltransferase 1: DGAT1.
  Retinyl ester => Retinol. Retinyl palmitate + H2O <=> Retinol + Hexadecanoic acid (R02368, EC 3.1.1.-). Catalysed by patatin-like phospholipase domain-containing protein 4: PNPLA4 (108400348).
  Retinol <=> Retinyl palmitate. Palmitoyl-CoA + Retinol <=> CoA + Retinyl palmitate (R02367, EC 2.3.1.76). Catalysed by diacylglycerol O-acyltransferase 1: DGAT1.
  Retinol => all-trans-13,14-Dihydroretinol. all-trans-13,14-Dihydroretinol + Acceptor <=> Retinol + Reduced acceptor (R07163, EC 1.3.99.23). Catalysed by all-trans-retinol 13,14-reductase: RETSAT (108405885).
  Retinol <=> Retinal. Retinol + NADP+ <=> Retinal + NADPH + H+ (R08379, EC 1.1.1.300, 1.1.1.-). Catalysed by short-chain dehydrogenase/reductase 3: DHRS3 (108402930); dehydrogenase/reductase SDR family member 4: DHRS4; retinol dehydrogenase 8: RDH8 (108395490); retinol dehydrogenase 10: RDH10; retinol dehydrogenase 11: RDH11; retinol dehydrogenase 12: RDH12; retinol dehydrogenase 13: RDH13 (108396332).
  Retinol => Retinyl ester. Phosphatidylcholine + Retinol <=> 2-Acyl-sn-glycero-3-phosphocholine + Retinyl ester (R08387, EC 2.3.1.135). Catalysed by phosphatidylcholine-retinol O-acyltransferase: LRAT.
  Retinyl ester => 11-cis-Retinol. Retinyl ester + H2O <=> 11-cis-Retinol + Fatty acid (R08388, EC 3.1.1.64). Catalysed by retinoid isomerohydrolase / lutein isomerase: RPE65 (108391176).
